Pathway: Lysosome - Oncorhynchus nerka (sockeye salmon)
KEGG pathway one04142
Organism: Oncorhynchus nerka (sockeye salmon) (Eukaryotes > Animals > Fishes > other Teleostei)
Projected from a reference pathway through KEGG orthologs, so not all of it need apply to this organism.
Class: Cellular Processes > Transport and catabolism

Lysosomes are membrane-delimited organelles in animal cells serving as the cell's main digestive compartment to which all sorts of macromolecules are delivered for degradation. They contain more than 40 hydrolases in an acidic environment (pH of about 5). After synthesis in the ER, lysosomal enzymes are decorated with mannose-6-phosphate residues, which are recognized by mannose-6-phosphate receptors in the trans-Golgi network. They are packaged into clathrin-coated vesicles and are transported to late endosomes. Substances for digestion are acquired by the lysosomes via a series of processes including endocytosis, phagocytosis, and autophagy.

## Genes
  115110474: 1-phosphatidylinositol 3-phosphate 5-kinase-like isoform X1 [K00921; EC 2.7.1.150]
  pikfyve (115110509): 1-phosphatidylinositol 3-phosphate 5-kinase isoform X1 [K00921; EC 2.7.1.150]
  115106357: lysosomal acid lipase/cholesteryl ester hydrolase-like [K01052; EC 3.1.1.13]
  115144050: lysosomal acid lipase/cholesteryl ester hydrolase-like isoform X1 [K01052; EC 3.1.1.13]
  115104959: lysosomal thioesterase PPT2-A-like [K01074; EC 3.1.2.22]
  115125593: lysosomal thioesterase PPT2-A-like [K01074; EC 3.1.2.22]
  ppt1 (115128315): palmitoyl-protein thioesterase 1 [K01074; EC 3.1.2.22]
  115131690: palmitoyl-protein thioesterase 1-like [K01074; EC 3.1.2.22]
  115131741: lysosomal thioesterase PPT2-A-like [K01074; EC 3.1.2.22]
  nagpa (115141012): N-acetylglucosamine-1-phosphodiester alpha-N-acetylglucosaminidase isoform X1 [K01125; EC 3.1.4.45]
  galns (115112157): N-acetylgalactosamine-6-sulfatase isoform X1 [K01132; EC 3.1.6.4]
  arsa (115134184): arylsulfatase A [K01134; EC 3.1.6.8]
  arsb (115101010): arylsulfatase B [K01135; EC 3.1.6.12]
  ids (115129288): iduronate 2-sulfatase [K01136; EC 3.1.6.13]
  gnsb (115120065): N-acetylglucosamine-6-sulfatase [K01137; EC 3.1.6.14]
  115104311: deoxyribonuclease-2-alpha-like [K01158; EC 3.1.22.1]
  115141111: deoxyribonuclease-2-alpha-like [K01158; EC 3.1.22.1]
  115128279: sialidase-1-like [K01186; EC 3.2.1.18]
  115131731: sialidase-1-like [K01186; EC 3.2.1.18]
  gla (115130869): alpha-galactosidase A [K01189; EC 3.2.1.22]
  115105382: beta-glucuronidase-like isoform X1 [K01195; EC 3.2.1.31]
  115136236: beta-glucuronidase-like [K01195; EC 3.2.1.31]
  hyal3 (115102173): hyaluronidase-3-like [K01197; EC 3.2.1.35]
  115106106: hyaluronidase PH-20-like [K01197; EC 3.2.1.35]
  hyal4 (115117171): hyaluronidase-4-like [K01197; EC 3.2.1.35]
  si:dkey-72l14.3 (115131978): hyaluronidase-1-like [K01197; EC 3.2.1.35]
  115133825: hyaluronidase PH-20-like [K01197; EC 3.2.1.35]
  115134473: hyaluronidase-5-like [K01197; EC 3.2.1.35]
  115134795: hyaluronidase-like [K01197; EC 3.2.1.35]
  115134796: hyaluronidase-4-like [K01197; EC 3.2.1.35]
  115136441: hyaluronidase-2-like [K01197; EC 3.2.1.35]
  115142732: hyaluronidase-2-like [K01197; EC 3.2.1.35]
  115143155: hyaluronidase-2-like [K01197; EC 3.2.1.35]
  115143443: hyaluronidase-2-like [K01197; EC 3.2.1.35]
  hyal1 (115143445): hyaluronidase-1-like [K01197; EC 3.2.1.35]
  115145439: hyaluronidase-5-like [K01197; EC 3.2.1.35]
  gba1 (115122789): lysosomal acid glucosylceramidase [K01201; EC 3.2.1.45]
  galcb (115145972): galactocerebrosidase isoform X1 [K01202; EC 3.2.1.46]
  115107842: alpha-N-acetylgalactosaminidase-like [K01204; EC 3.2.1.49]
  115141424: alpha-N-acetylgalactosaminidase-like [K01204; EC 3.2.1.49]
  naglu (115106655): alpha-N-acetylglucosaminidase [K01205; EC 3.2.1.50]
  115121578: tissue alpha-L-fucosidase-like isoform X1 [K01206; EC 3.2.1.51]
  115123140: tissue alpha-L-fucosidase-like [K01206; EC 3.2.1.51]
  fuca2 (115145902): plasma alpha-L-fucosidase [K01206; EC 3.2.1.51]
  idua (115140211): alpha-L-iduronidase [K01217; EC 3.2.1.76]
  ctsc (115142003): dipeptidyl peptidase 1 [K01275; EC 3.4.14.1]
  tpp1 (115138235): tripeptidyl-peptidase 1 isoform X1 [K01279; EC 3.4.14.9]
  115117358: cathepsin B-like [K01363; EC 3.4.22.1]
  115117380: cathepsin B-like [K01363; EC 3.4.22.1]
  115122135: cathepsin B-like [K01363; EC 3.4.22.1]
  115139312: cathepsin B-like [K01363; EC 3.4.22.1]
  115145893: cathepsin B-like [K01363; EC 3.4.22.1]
  ctsla (115105948): cathepsin L1-like [K01365; EC 3.4.22.15]
  115124539: cathepsin L1-like [K01365; EC 3.4.22.15]
  115126867: cathepsin L1-like [K01365; EC 3.4.22.15]
  115128955: cathepsin L1-like [K01365; EC 3.4.22.15]
  115128956: cathepsin L1-like [K01365; EC 3.4.22.15]
  115128957: cathepsin L1-like [K01365; EC 3.4.22.15]
  115142647: cathepsin L1-like isoform X1 [K01365; EC 3.4.22.15]
  cts12 (115144972): cathepsin L1-like [K01365; EC 3.4.22.15]
  115113802: pro-cathepsin H-like [K01366; EC 3.4.22.16]
  ctsh (115134231): pro-cathepsin H-like [K01366; EC 3.4.22.16]
  115103957: cathepsin S-like [K01368; EC 3.4.22.27]
  115141062: cathepsin S-like isoform X1 [K01368; EC 3.4.22.27]
  lgmn (115118525): legumain [K01369; EC 3.4.22.34]
  115125660: legumain-like [K01369; EC 3.4.22.34]
  115103964: cathepsin K-like [K01371; EC 3.4.22.38]
  ctsk (115141061): cathepsin K-like [K01371; EC 3.4.22.38]
  115129201: cathepsin F-like isoform X1 [K01373; EC 3.4.22.41]
  115130958: LOW QUALITY PROTEIN: cathepsin F-like [K01373; EC 3.4.22.41]
  ctso (115130811): cathepsin O isoform X1 [K01374; EC 3.4.22.42]
  115104015: cathepsin D-like [K01379; EC 3.4.23.5]
  115110117: cathepsin D-like [K01379; EC 3.4.23.5]
  115144806: cathepsin D-like [K01379; EC 3.4.23.5]
  zgc:153169 (115113278): uncharacterized protein LOC115113278 [K01444; EC 3.5.1.26]
  aga (115130806): N(4)-(beta-N-acetylglucosaminyl)-L-asparaginase [K01444; EC 3.5.1.26]
  sgsh (115128110): N-sulphoglucosamine sulphohydrolase isoform X1 [K01565; EC 3.10.1.1]
  115101425: V-type proton ATPase catalytic subunit A-like [K02145; EC 7.1.2.2]
  115104964: V-type proton ATPase catalytic subunit A [K02145; EC 7.1.2.2]
  115130119: V-type proton ATPase catalytic subunit A-like [K02145; EC 7.1.2.2]
  115135536: V-type proton ATPase catalytic subunit A-like [K02145; EC 7.1.2.2]
  115114151: V-type H+-transporting ATPase subunit d [K02146]
  115101017: V-type proton ATPase subunit B, brain isoform-like [K02147]
  115113259: V-type proton ATPase subunit B, brain isoform-like [K02147]
  115135169: V-type proton ATPase subunit B, brain isoform [K02147]
  115102211: V-type H+-transporting ATPase subunit C [K02148]
  115140930: V-type H+-transporting ATPase subunit C [K02148]
  115107905: V-type H+-transporting ATPase subunit D [K02149]
  115139156: V-type H+-transporting ATPase subunit D [K02149]
  115133049: V-type H+-transporting ATPase subunit E [K02150]
  115133707: V-type H+-transporting ATPase subunit E [K02150]
  115134057: V-type H+-transporting ATPase subunit E [K02150]
  115106897: V-type H+-transporting ATPase subunit F [K02151]
  115133217: V-type H+-transporting ATPase subunit F [K02151]
  115121186: V-type H+-transporting ATPase subunit G [K02152]
  atp6v1g1 (115147170): V-type H+-transporting ATPase subunit G [K02152]
  115119577: V-type H+-transporting ATPase subunit e [K02153]
  115120073: V-type H+-transporting ATPase subunit e [K02153]
  115121568: V-type H+-transporting ATPase subunit e [K02153]
  115101272: V-type proton ATPase 116 kDa subunit a-like [K02154]
  atp6v0a1a (115104131): V-type proton ATPase 116 kDa subunit a-like isoform X1 [K02154]
  si:ch73-173p19.2 (115104549): V-type proton ATPase 116 kDa subunit a-like [K02154]
  atp6v0a1b (115106653): V-type proton ATPase 116 kDa subunit a isoform X1 [K02154]
  115110285: V-type proton ATPase 116 kDa subunit a-like isoform X1 [K02154]
  atp6v0a2 (115111656): V-type proton ATPase 116 kDa subunit a isoform X1 [K02154]
  115124381: V-type proton ATPase 116 kDa subunit a-like isoform X1 [K02154]
  115129370: V-type proton ATPase 116 kDa subunit a-like isoform X1 [K02154]
  115130596: V-type proton ATPase 116 kDa subunit a-like isoform X1 [K02154]
  115140109: V-type proton ATPase 116 kDa subunit a-like [K02154]
  115145771: V-type proton ATPase 116 kDa subunit a-like isoform X1 [K02154]
  115106595: V-type H+-transporting ATPase 16kDa proteolipid subunit [K02155]
  atp6v0ca (115109966): V-type H+-transporting ATPase 16kDa proteolipid subunit [K02155]
  115143933: V-type H+-transporting ATPase 16kDa proteolipid subunit [K02155]
  115145216: V-type H+-transporting ATPase 16kDa proteolipid subunit [K02155]
  115103088: V-type H+-transporting ATPase 21kDa proteolipid subunit [K03661]
  atp6v0b (115114421): V-type proton ATPase 21 kDa proteolipid subunit [K03661]
  115102501: V-type H+-transporting ATPase S1 subunit [K03662]
  115132456: V-type H+-transporting ATPase S1 subunit [K03662]
  lamtor3 (115138619): ragulator complex protein LAMTOR3 [K04370]
  clta (115137364): clathrin light chain A isoform X1 [K04644]
  115145761: clathrin light chain A-like isoform X1 [K04644]
  115122175: clathrin light chain B [K04645]
  cltca (115105542): clathrin heavy chain 1 isoform X1 [K04646]
  115111728: clathrin heavy chain 1-like isoform X1 [K04646]
  115135911: clathrin heavy chain 1-like isoform X1 [K04646]
  115136673: clathrin heavy chain 1-like isoform X1 [K04646]
  115140179: clathrin heavy chain 1-like isoform X1 [K04646]
  115141893: clathrin heavy chain 1-like isoform X1 [K04646]
  115103818: mucolipin-1-like [K04992]
  115142613: mucolipin-1-like [K04992]
  mcoln2 (115139551): mucolipin 2 [K04993]
  tlr3 (115137327): toll-like receptor 3 isoform X1 [K05401]
  tlr9 (115101983): toll-like receptor 7 [K05404]
  tlr7 (115113533): toll-like receptor 7 [K05404]
  abca2 (115111882): ATP-binding cassette sub-family A member 2-like isoform X1 [K05642]
  115140705: ATP-binding cassette sub-family A member 2-like [K05642]
  abca5 (115112987): ATP-binding cassette sub-family A member 5-like [K05648]
  abcb9 (115111791): ATP-binding cassette sub-family B member 9 [K05656]
  115140256: ATP-binding cassette sub-family B member 9-like [K05656]
  115109291: group XV phospholipase A2-like [K06129; EC 3.1.1.5]
  pla2g15 (115134382): group XV phospholipase A2-like isoform X1 [K06129; EC 3.1.1.5]
  115102419: CD63 antigen-like [K06497]
  115132388: CD63 antigen-like [K06497]
  cd68 (115117674): macrosialin-like [K06501]
  115113180: lysosome-associated membrane glycoprotein 1-like [K06528]
  115116690: lysosome-associated membrane glycoprotein 1-like [K06528]
  115129583: lysosome-associated membrane glycoprotein 2-like isoform X1 [K06528]
  115130846: lysosome-associated membrane glycoprotein 2-like isoform X1 [K06528]
  115108042: sialomucin core protein 24-like isoform X1 [K06546]
  cd164 (115139288): sialomucin core protein 24-like isoform X1 [K06546]
  115108459: lysosome-associated membrane glycoprotein 3-like [K06562]
  115145045: lysosome-associated membrane glycoprotein 3-like [K06562]
  115107742: cation-independent mannose-6-phosphate receptor-like isoform X1 [K06564]
  igf2r (115139425): cation-independent mannose-6-phosphate receptor-like [K06564]
  mtor (115132058): serine/threonine-protein kinase mTOR isoform X1 [K07203; EC 2.7.11.1]
  115104411: LOW QUALITY PROTEIN: regulatory-associated protein of mTOR-like [K07204]
  115142582: regulatory-associated protein of mTOR isoform X1 [K07204]
  zgc:100918 (115101029): ras-related protein rab7-like [K07897; EC 3.6.5.2]
  115120914: ras-related protein Rab-7a-like isoform X1 [K07897; EC 3.6.5.2]
  115138062: ras-related protein rab7-like [K07897; EC 3.6.5.2]
  115140024: ras-related protein Rab-7a-like isoform X1 [K07897; EC 3.6.5.2]
  115140026: ras-related protein rab7-like [K07897; EC 3.6.5.2]
  115143153: ras-related protein rab7-like [K07897; EC 3.6.5.2]
  115143336: ras-related protein rab7 [K07897; EC 3.6.5.2]
  slc2a6 (115111311): solute carrier family 2, facilitated glucose transporter member 6 [K08144]
  115107059: N-acetylglucosamine-1-phosphotransferase subunits alpha/beta-like isoform X1 [K08239; EC 2.7.8.17]
  gnptab (115133039): N-acetylglucosamine-1-phosphotransferase subunits alpha/beta isoform X1 [K08239; EC 2.7.8.17]
  mlst8 (115144209): target of rapamycin complex subunit LST8 [K08266]
  stx17 (115120850): syntaxin-17 isoform X1 [K08491]
  snap29 (115131863): synaptosomal-associated protein 29 [K08509]
  115105930: vesicle-associated membrane protein 8 [K08512]
  115111786: vesicle-associated membrane protein 8 [K08512]
  vamp8 (115140253): vesicle-associated membrane protein 8 [K08512]
  vamp7 (115126826): vesicle-associated membrane protein 7 [K08515]
  115128949: vesicle-associated membrane protein 7-like isoform X1 [K08515]
  115119876: cathepsin Z-like isoform X1 [K08568; EC 3.4.18.1]
  115141247: cathepsin Z-like [K08568; EC 3.4.18.1]
  115143058: cathepsin Z-like [K08568; EC 3.4.18.1]
  115126839: transcription factor E3-like [K09105]
  115137427: transcription factor E3-like isoform X1 [K09105]
  tfe3b (115143383): transcription factor E3-like [K09105]
  115137152: microphthalmia-associated transcription factor-like [K09455]
  gnptg (115106556): N-acetylglucosamine-1-phosphotransferase subunit gamma [K10087]
  m6pr (115101210): cation-dependent mannose-6-phosphate receptor-like [K10089]
  115140804: cation-dependent mannose-6-phosphate receptor-like [K10089]
  115101042: LOW QUALITY PROTEIN: toll-like receptor 8 [K10170]
  115108294: toll-like receptor 8 [K10170]
  115113542: toll-like receptor 8 [K10170]
  115119066: toll-like receptor 8 [K10170]
  hgsnat (115127606): heparan-alpha-glucosaminide N-acetyltransferase [K10532; EC 2.3.1.78]
  si:dkey-192p21.6 (115135307): heparan-alpha-glucosaminide N-acetyltransferase-like isoform X1 [K10532; EC 2.3.1.78]
  telo2 (115143971): telomere length regulation protein [K11137]
  ap2a1 (115109981): AP-2 complex subunit alpha-2-like isoform X1 [K11824]
  115112405: AP-2 complex subunit alpha-2 isoform X1 [K11824]
  115145227: AP-2 complex subunit alpha-2-like isoform X1 [K11824]
  ap2b1 (115135969): AP-1 complex subunit beta-1-like isoform X1 [K11825]
  115114262: AP-2 complex subunit mu-A-like [K11826]
  ap2s1 (115137079): AP-2 complex subunit sigma isoform X1 [K11827]
  115131687: sialin-like isoform X1 [K12301]
  slc17a5 (115135133): sialin isoform X1 [K12301]
  115111574: ectonucleoside triphosphate diphosphohydrolase 4-like isoform X1 [K12305; EC 3.6.1.6]
  115109748: major facilitator superfamily domain-containing protein 8-like [K12307]
  mfsd8l2 (115114138): major facilitator superfamily domain-containing protein 8-like [K12307]
  mfsd8 (115119969): major facilitator superfamily domain-containing protein 8 isoform X1 [K12307]
  glb1 (115137314): beta-galactosidase [K12309; EC 3.2.1.23]
  ctbs (115139548): di-N-acetylchitobiase [K12310; EC 3.2.1.-]
  115116423: lysosomal alpha-glucosidase-like isoform X1 [K12316; EC 3.2.1.20]
  115137319: acid ceramidase-like [K12348; EC 3.5.1.23]
  115145863: acid ceramidase-like [K12348; EC 3.5.1.23]
  smpd1 (115125518): sphingomyelin phosphodiesterase [K12350; EC 3.1.4.12]
  115119013: ceroid-lipofuscinosis neuronal protein 6 [K12359]
  cln6b (115134550): ceroid-lipofuscinosis neuronal protein 6 [K12359]
  115138384: protein CLN8-like [K12360]
  115146341: protein CLN8-like [K12360]
  hexb (115101098): beta-hexosaminidase subunit beta-like isoform X1 [K12373; EC 3.2.1.52]
  115120426: beta-hexosaminidase subunit beta-like isoform X1 [K12373; EC 3.2.1.52]
  hexa (115130087): beta-hexosaminidase subunit alpha-like [K12373; EC 3.2.1.52]
  115101265: prosaposin-like isoform X1 [K12382]
  115111642: prosaposin-like isoform X1 [K12382]
  115124271: prosaposin-like isoform X1 [K12382]
  115126316: prosaposin-like isoform X1 [K12382]
  psap (115127374): prosaposin-like [K12382]
  115115054: ganglioside GM2 activator-like isoform X1 [K12383]
  gm2a (115123331): ganglioside GM2 activator-like [K12383]
  115102929: NPC intracellular cholesterol transporter 1-like [K12385]
  npc1 (115114591): NPC intracellular cholesterol transporter 1-like [K12385]
  115108248: cystinosin-like [K12386]
  115109223: cystinosin-like [K12386]
  115120980: LOW QUALITY PROTEIN: sortilin-like [K12388]
  115124373: sortilin-like isoform X1 [K12388]
  cln3 (115110001): battenin [K12389]
  cln5 (115133591): ceroid-lipofuscinosis neuronal protein 5 [K12390]
  115102775: AP-1 complex subunit gamma-1-like [K12391]
  ap1g1 (115113644): AP-1 complex subunit gamma-1 isoform X1 [K12391]
  115114682: AP-1 complex subunit gamma-1-like isoform X1 [K12391]
  ap3b2 (115134571): AP-3 complex subunit beta-2 isoform X1 [K12397]
  115147175: AP-3 complex subunit beta-1-like isoform X1 [K12397]
  115111769: AP-3 complex subunit mu-2 [K12398]
  ap4e1 (115144683): AP-4 complex subunit epsilon-1 [K12400]
  ap4m1 (115135848): AP-4 complex subunit mu-1 [K12402]
  ap4s1 (115146020): AP-4 complex subunit sigma-1 [K12403]
  115112317: lysosomal protective protein-like [K13289; EC 3.4.16.5]
  115112318: lysosomal protective protein-like [K13289; EC 3.4.16.5]
  ctsa (115144189): lysosomal protective protein [K13289; EC 3.4.16.5]
  npc2.1 (115146223): NPC intracellular cholesterol transporter 2 [K13443]
  sumf1 (115143110): formylglycine-generating enzyme isoform X1 [K13444; EC 1.8.3.7]
  115120910: proton-coupled amino acid transporter 1-like [K14209]
  slc36a4 (115137580): proton-coupled amino acid transporter 4-like [K14209]
  115105052: tartrate-resistant acid phosphatase type 5-like [K14379; EC 3.1.3.2]
  acp5a (115127024): tartrate-resistant acid phosphatase type 5-like [K14379; EC 3.1.3.2]
  115127205: tartrate-resistant acid phosphatase type 5-like [K14379; EC 3.1.3.2]
  115112071: lysosomal acid phosphatase-like [K14410; EC 3.1.3.2]
  115113486: lysosomal acid phosphatase-like isoform X1 [K14410; EC 3.1.3.2]
  115111532: solute carrier family 15 member 4-like [K14638]
  slc15a4 (115139970): solute carrier family 15 member 4-like isoform X1 [K14638]
  slc38a9 (115117115): sodium-coupled neutral amino acid transporter 9 [K14995]
  115113134: equilibrative nucleoside transporter 1-like [K15014]
  115133622: equilibrative nucleoside transporter 2-like isoform X1 [K15014]
  slc29a1a (115135002): equilibrative nucleoside transporter 1-like [K15014]
  115135508: equilibrative nucleoside transporter 2-like [K15014]
  115138157: equilibrative nucleoside transporter 2-like [K15014]
  rraga (115105717): Ras-related GTP-binding protein A/B [K16185]
  rragd (115145966): ras-related GTP-binding protein D-like [K16186]
  115101930: ragulator complex protein LAMTOR5-like [K16344]
  115111673: two pore calcium channel protein 1 [K16896]
  tpcn1 (115140136): two pore calcium channel protein 1 [K16896]
  115125726: vacuolar protein sorting-associated protein 29 isoform X1 [K18467]
  115112121: vacuolar protein sorting-associated protein 35-like isoform X1 [K18468]
  ap5b1 (115143225): AP-5 complex subunit beta-1 [K19022]
  ap5s1 (115126590): AP-5 complex subunit sigma-1 [K19024]
  spg11 (115134546): spatacsin [K19026]
  litaf (115104181): lipopolysaccharide-induced tumor necrosis factor-alpha factor [K19363]
  115104206: uncharacterized protein LOC115104206 isoform X1 [K19363]
  115144199: lipopolysaccharide-induced tumor necrosis factor-alpha factor homolog [K19363]
  115111355: vacuolar protein sorting-associated protein 13A-like isoform X1 [K19525]
  vps11 (115105369): vacuolar protein sorting-associated protein 11 [K20179]
  115111619: vacuolar protein sorting-associated protein 33A [K20182]
  vps33a (115140059): vacuolar protein sorting-associated protein 33A [K20182]
  bloc1s1 (115122216): biogenesis of lysosome-related organelles complex 1 subunit 1 [K20185]
  115124698: biogenesis of lysosome-related organelles complex 1 subunit 1 [K20185]
  bloc1s5 (115130219): biogenesis of lysosome-related organelles complex 1 subunit 5 [K20187]
  bloc1s6 (115119358): biogenesis of lysosome-related organelles complex 1 subunit 6 [K20188]
  115128511: dysbindin-like isoform X1 [K20189]
  115131497: dysbindin-like [K20189]
  lamtor1 (115122289): ragulator complex protein LAMTOR1 [K20397]
  115141996: ragulator complex protein LAMTOR1 [K20397]
  115114604: ragulator complex protein LAMTOR2 [K20398]
  115137548: DEP domain-containing mTOR-interacting protein [K20402]
  tti1 (115102295): TELO2-interacting protein 1 [K20403]
  115106468: oxysterol-binding protein-related protein 7-like [K20463]
  osbpl5 (115134627): oxysterol-binding protein-related protein 5-like isoform X1 [K20464]
  borcs6 (115131979): BLOC-1-related complex subunit 6-like [K20820]
  borcs7 (115135185): BLOC-1 related complex subunit 7 [K20821]
  borcs8 (115109246): BLOC-1 related complex subunit 8 [K20822]
  115102519: natural resistance-associated macrophage protein 2-like [K21398]
  115141184: natural resistance-associated macrophage protein 2-like isoform X1 [K21398]
  115143061: natural resistance-associated macrophage protein 2-like isoform X1 [K21398]
  fig4a (115139284): polyphosphoinositide phosphatase [K22913; EC 3.1.3.-]
  115106515: pleckstrin homology domain-containing family M member 1-like [K23282]
  115143925: pleckstrin homology domain-containing family M member 1-like isoform X1 [K23282]
  115108047: osteopetrosis-associated transmembrane protein 1-like isoform X1 [K23863]
  dmxl1 (115111273): rabconnectin-3a [K24155]
  rogdi (115121357): protein rogdi [K24628]
  115116293: rabconnectin-3b [K24738]
  tmem175 (115123855): endosomal/lysosomal potassium channel TMEM175 [K24915]
  115138304: nuclear receptor coactivator 7-like [K25442]
  lyset (115107883): lysosomal enzyme trafficking factor [K26747]
  gpr155a (115103834): integral membrane protein GPR155-like isoform X1 [K28455]
  115109235: integral membrane protein GPR155-like isoform X1 [K28455]
